Pathway: Glutathione metabolism - Enterobacter intestinihominis
KEGG pathway eit00480
Organism: Enterobacter intestinihominis (Prokaryotes > Bacteria > Enterobacteria > Enterobacter)
Projected from a reference pathway through KEGG orthologs, so not all of it need apply to this organism.
Only part of this genome's gene assignments is listed here.
Class: Metabolism > Metabolism of other amino acids

[Glutathione biosynthesis, glutamate => glutathione (module M00118, complete in this genome)]
1. L-Glutamate => gamma-L-Glutamyl-L-cysteine. ATP + L-Glutamate + L-Cysteine <=> ADP + Orthophosphate + gamma-L-Glutamyl-L-cysteine (R00894, EC 6.3.2.2). Catalysed by glutamate---cysteine ligase: gshA (ACN6BD_17105).
2. gamma-L-Glutamyl-L-cysteine => Glutathione. ATP + gamma-L-Glutamyl-L-cysteine + Glycine <=> ADP + Orthophosphate + Glutathione (R00497, EC 6.3.2.3). Catalysed by glutathione synthase: gshB (ACN6BD_18485).

[Further reactions]
* NADPH + Glutathione disulfide => NADP+ + Glutathione. 2 Glutathione + NADP+ <=> Glutathione disulfide + NADPH + H+ (R00115, EC 1.8.1.7). Catalysed by glutathione reductase (NADPH): gorA (ACN6BD_21450).
* Cys-Gly => Glycine + L-Cysteine. Cys-Gly + H2O <=> L-Cysteine + Glycine (R00899, EC 3.4.11.2, 3.4.11.23, 3.4.13.-). Catalysed by aminopeptidase N: pepN (ACN6BD_07570); dipeptidase D: pepD (ACN6BD_04350); PepB aminopeptidase: pepB (ACN6BD_16295).
* Spermidine + Glutathione => Glutathionylspermidine. ATP + Glutathione + Spermidine <=> ADP + Orthophosphate + Glutathionylspermidine (R01917, EC 6.3.1.8). Catalysed by glutathionylspermidine amidase/synthetase: gss (ACN6BD_18705).
* Glutathionylspermidine => Spermidine + Glutathione. Glutathionylspermidine + H2O <=> Glutathione + Spermidine (R01918, EC 3.5.1.78). Catalysed by glutathionylspermidine amidase/synthetase: gss.
* R-S-Cysteinylglycine => S-Substituted L-cysteine + Glycine. R-S-Cysteinylglycine + H2O <=> S-Substituted L-cysteine + Glycine (R04951, EC 3.4.11.2, 3.4.11.23, 3.4.13.-). Catalysed by aminopeptidase N: pepN; dipeptidase D: pepD; PepB aminopeptidase: pepB.
* NADP+ => NADPH. Isocitrate + NADP+ <=> 2-Oxoglutarate + CO2 + NADPH + H+ (R00267, EC 1.1.1.42). Catalysed by isocitrate dehydrogenase: icd (ACN6BD_08435).
* NADP+ => NADPH. 6-Phospho-D-gluconate + NADP+ <=> D-Ribulose 5-phosphate + CO2 + NADPH + H+ (R01528, EC 1.1.1.44). Catalysed by 6-phosphogluconate dehydrogenase: gndA (ACN6BD_14080).
* NADP+ => NADPH. beta-D-Glucose 6-phosphate + NADP+ <=> D-Glucono-1,5-lactone 6-phosphate + NADPH + H+ (R02736, EC 1.1.1.363, 1.1.1.49). Catalysed by glucose-6-phosphate 1-dehydrogenase: zwf (ACN6BD_13180).
* L-Ornithine => Putrescine. L-Ornithine <=> Putrescine + CO2 (R00670, EC 4.1.1.17). Catalysed by ornithine decarboxylase: speF (ACN6BD_06280).

[Modules complete in this genome]
* Glutathione biosynthesis, glutamate => glutathione (M00118)
